Vitamin B5 (pantothenate) metabolism

Organism: Schizosaccharomyces pombe
Source: Reactome R-SPO-199220; GO: pantothenate metabolic process (GO:0015939)

Inferred computationally, by protein orthology, from the curated human pathway; names of forms and residue numbers follow that pathway's proteins.

Parent pathway: Metabolism of water-soluble vitamins and cofactors
Contains the pathways:
- Coenzyme A biosynthesis

References, PMID: 12815048, 2981478

Steps (the source gives no order):

Step 1. ADP(in) + CoA(out) => ADP(out) + CoA(in)
Reaction: ADP [mitochondrial matrix] + CoA-SH [cytosol] → ADP [cytosol] + CoA [mitochondrial matrix]
Catalysed by: ugo1 [mitochondrial inner membrane], coenzyme A transmembrane transporter activity
Where:
  CoA-SH = coenzyme A(4-)
  CoA = coenzyme A(4-)
References, PMID: 36983025, 19429682
Follows, from another pathway: COASY phosphorylates DP-CoA (in Coenzyme A biosynthesis)

Step 2. PANK4 hydrolyzes PPANT to pantetheine
Reaction: PPANT + H2O → Pi + Pantetheine
Takes place in: cytosol
Catalysed by: PANK4 (SPBC4B4.01c), phosphatase activity (EC 3.1.3)
Where:
  PPANT = D-pantetheine 4'-phosphate(2-)
References, PMID: 32234503, 27322068

Step 3. CoA(out) <=> CoA(in)
Reaction: CoA-SH [cytosol] → CoA [mitochondrial matrix]
Catalysed by: SLC25A16 (SPAC17H9.08) [mitochondrial inner membrane], coenzyme A transmembrane transporter activity
References, PMID: 32234503, 11158296, 17242360
Follows, from another pathway: COASY phosphorylates DP-CoA (in Coenzyme A biosynthesis)

Members (sub-pathways included) (6): SPAC17H9.08, SPAC1F12.08, SPBC4B4.01c, SPCC14G10.01, SPCC4B3.18, ugo1